Protein neddylation in Canis lupus dingo

Class: Protein modification. Proteins placed by automatic annotation (unreviewed entries).

Other members. Genes: UBA3 (A0A8C0KDD1), NAE1 (A0A8C0KZP5)
